AGORA2 Corynebacterium coyleae UMB0147 16933 8 1 1, a genome-scale metabolic model of Corynebacterium coyleae UMB0147 16933 8 1 1: subsystems with one or two reactions

1. 4-Nitrophenyl phosphate phosphohydrolase, EC 3.1.3.1, 3.1.3.2, 3.1.3.41
   4-nitrophenyl phosphate(2-) + H2O => H+ + phosphate + 4-Hydroxynitrobenzene, p-Nitrophenol  (cytosol)
   Genes: CYJ45_RS06395
2. Acylamide aminohydrolase, EC 3.5.1.4
   Benzamide + H2O => benzoate + Ammonium  (cytosol)
   Genes: CYJ45_RS09085
Subsystem: Aminobenzoate degradation

1. L-arabinitol:NADP oxidoreductase, EC 1.1.1.21
   L-arabinitol + NADP+ <=> L-arabinose + H+ + NADPH  (cytosol)
   Genes: CYJ45_RS02235
2. UDPglucoseNAD+ oxidoreductase, EC 1.1.1.22
   H2O + 2 NAD+ + UDPglucose <=> 3 H+ + 2 NADH + UDP-D-glucuronate  (cytosol)
   Genes: CYJ45_RS06360
Subsystem: Pentose and glucuronate interconversions

1. Alanyl Aminopeptidase (Cys-Gly), EC 3.4.11.1, 3.4.11.2, 3.4.11.23, 3.4.13.-, 3.4.13.18
   L-cysteinylglycine + H2O => L-cysteine + Glycine  (cytosol)
   Genes: (CYJ45_RS04550 or CYJ45_RS05355) or CYJ45_RS06010 or CYJ45_RS03130 or CYJ45_RS07630
2. Gamma-glutamyltransferase, EC 2.3.2.2
   L-cysteinylglycine + L-glutamate => Reduced glutathione + H2O  (cytosol)
Subsystem: Glutathione metabolism

1. biotin-carboxyl-carrier-protein:carbon-dioxide ligase (ADP-forming)
   Holocarboxylase (biotin covalent bound to Lys residue of apoC) + ATP + Bicarbonate => ADP + Carboxybiotin-carboxyl-carrier protein + H+ + phosphate  (cytosol)
   Genes: unknown gene and (CYJ45_RS05115 or CYJ45_RS01860 or CYJ45_RS04980) and (CYJ45_RS05115 or CYJ45_RS01860 or CYJ45_RS04980) and unknown gene
2. Biotin synthase, EC 2.8.1.6
   S-Adenosyl-L-methionine + Dethiobiotin + Sulfur => Biotin + 5-Deoxyadenosine + H+ + L-methionine  (cytosol)
   Genes: CYJ45_RS04955
Subsystem: Biotin metabolism

1. Glucose-1-Phosphate Thymidylyltransferase, EC 2.7.7.24
   dTTP + D-Glucose 1-phosphate + H+ => dTDP-glucose(2-) + Diphosphate  (cytosol)
   Genes: CYJ45_RS09815
2. DTDPglucose 4, 6-Dehydratase, EC 4.2.1.46
   dTDP-glucose(2-) => dTDP-4-dehydro-6-deoxy-alpha-D-glucose(2-) + H2O  (cytosol)
   Genes: CYJ45_RS09835
Subsystem: Nucleotide sugar metabolism

1. glutamyl-tRNA reductase, EC 1.2.1.70
   L-Glutamyl-tRNA(Glu) + H+ + NADPH => L-Glutamate 1-semialdehyde + NADP+ + tRNA (Glu)  (cytosol)
   Genes: CYJ45_RS11200
2. Glutamyl-tRNA synthetase, EC 6.1.1.17
   ATP + L-glutamate + tRNA (Glu) => AMP + L-Glutamyl-tRNA(Glu) + Diphosphate  (cytosol)
   Genes: CYJ45_RS00375
Subsystem: tRNA Charging

1. GTP Cyclohydrolase I, EC 3.5.4.16
   GTP + H2O => 7,8-dihydroneopterin 3-triphosphate(4-) + Formate + H+  (cytosol)
   Genes: CYJ45_RS08535
Subsystem: Tetrahydrobiopterin metabolism

1. Carboxylic Acid Dissociation, EC 4.2.1.1
   CO2 + H2O <=> H+ + Bicarbonate  (cytosol)
   Genes: CYJ45_RS08630
Subsystem: Miscellaneous

1. nitric oxide dioxygenase, EC 1.14.12.17
   NADH + 2 Nitric oxide + 2 O2 => H+ + NAD+ + 2 Nitrate  (cytosol)
   Genes: CYJ45_RS09080 or CYJ45_RS06895
2. nitric oxide dioxygenase, EC 1.14.12.17
   NADPH + 2 Nitric oxide + 2 O2 => H+ + NADP+ + 2 Nitrate  (cytosol)
   Genes: CYJ45_RS09080 or CYJ45_RS06895
Subsystem: Nitrogen metabolism

1. Inorganic Diphosphatase, EC 3.6.1.1
   H2O + Diphosphate => H+ + 2 phosphate  (cytosol)
   Genes: CYJ45_RS08510
Subsystem: Oxidative phosphorylation

1. NADPH protein-disulfide oxidoreductase
   NADP+ + Protein dithiol <=> H+ + NADPH + Protein disulfide  (cytosol)
   Genes: CYJ45_RS07265 or CYJ45_RS04110 or CYJ45_RS05380
2. Peptide-methionine thioredoxin-disulfide S-oxidoreductase
   H2O + Peptide-L-methionine + Oxidized thioredoxin <=> Peptide-L-methionine (R)-S-oxide + Reduced thioredoxin  (cytosol)
   Genes: CYJ45_RS02880
Subsystem: Others

1. dTDP-4-dehydrorhamnose reductase, reversible, EC 1.1.1.133
   dTDP-4-dehydro-6-deoxy-L-mannose(2-) + H+ + NADPH <=> dTDP-L-rhamnose + NADP+  (cytosol)
   Genes: CYJ45_RS09830
Subsystem: Lipopolysaccharide biosynthesis